Pathway: Teichoic acid biosynthesis - Truepera radiovictrix
KEGG pathway tra00552
Organism: Truepera radiovictrix (Prokaryotes > Bacteria > Deinococcota > Truepera)
The steps and any description are KEGG's general ones. This genome's genes are matched to them by orthology.
Class: Metabolism > Glycan biosynthesis and metabolism

Teichoic acids (TAs) are a class of cell surface glycopolymers found in the cell wall of Gram-positive bacteria. They are anionic polymers consisting of glycerol phosphate (GroP) or ribitol phosphate (RboP) repeat units linked by phosphodiester bonds. There are two types of teichoic acids: wall teichoic acid (WTA), which is attached to peptidoglycan by a disaccharide linkage unit, and lipoteichoic acid (LTA), which is attached to the plasma membrane by the Glc-DAG anchor. The repat units of both WTA and LTA may further be modified by glycosyl residues and/or D-alanine esters, generating structural variations.

Reactions
  di-trans,poly-cis-Undecaprenyl diphosphate => di-trans,poly-cis-Undecaprenyl phosphate. di-trans,poly-cis-Undecaprenyl diphosphate + H2O <=> di-trans,poly-cis-Undecaprenyl phosphate + Orthophosphate (R05627, EC 3.6.1.27). Catalysed by undecaprenyl-diphosphatase: Trad_0363, Trad_1285.
  UDP-N-acetyl-D-glucosamine + di-trans,poly-cis-Undecaprenyl phosphate => N-Acetyl-alpha-D-glucosaminyl-diphospho-ditrans,octacis-undecaprenol. UDP-N-acetyl-D-glucosamine + di-trans,poly-cis-Undecaprenyl phosphate <=> N-Acetyl-alpha-D-glucosaminyl-diphospho-ditrans,octacis-undecaprenol + UMP (R12859, EC 2.7.8.33). Catalysed by UDP-GlcNAc:undecaprenyl-phosphate/decaprenyl-phosphate GlcNAc-1-phosphate transferase: Trad_0683.
  N-Acetyl-alpha-D-glucosaminyl-diphospho-ditrans,octacis-undecaprenol + UDP-N-acetyl-D-mannosamine => N-Acetyl-beta-D-mannosaminyl-(1->4)-N-acetyl-alpha-D-glucosaminyl-diphospho-ditrans,octacis-undecaprenol. UDP-N-acetyl-D-mannosamine + N-Acetyl-alpha-D-glucosaminyl-diphospho-ditrans,octacis-undecaprenol <=> N-Acetyl-beta-D-mannosaminyl-(1->4)-N-acetyl-alpha-D-glucosaminyl-diphospho-ditrans,octacis-undecaprenol + UDP (R06129, EC 2.4.1.187). Catalysed by N-acetylglucosaminyldiphosphoundecaprenol N-acetyl-beta-D-mannosaminyltransferase: Trad_1378.
  UDP-D-glucose + 1,2-Diacyl-sn-glycerol => beta-Glc-DAG. UDP-D-glucose + 1,2-Diacyl-sn-glycerol <=> UDP + beta-Glc-DAG (R12898, EC 2.4.1.315). Catalysed by processive 1,2-diacylglycerol beta-glucosyltransferase: Trad_2896.
  UDP-D-glucose + beta-Glc-DAG => Glc2-DAG. UDP-D-glucose + beta-Glc-DAG <=> UDP + Glc2-DAG (R12899, EC 2.4.1.315). Catalysed by processive 1,2-diacylglycerol beta-glucosyltransferase: Trad_2896.

Other genes on the map
  Trad_0027: cell envelope-related transcriptional attenuator [K01005; EC 2.7.8.-]
